Pyridoxine 5'-phosphate biosynthesis in Prevotella multiformis DSM 16608

Class: Cofactor biosynthesis. Proteins placed by automatic annotation (unreviewed entries).

Sub-pathway: pyridoxine 5'-phosphate from D-erythrose 4-phosphate
Step 3 of 5: phosphoserine transaminase (EC 2.6.1.52). Genes: serC (HMPREF9141_1671, F0F7V4)
  O-phospho-L-serine + 2-oxoglutarate = 3-phosphooxypyruvate + L-glutamate [RHEA:14329]
  4-(phosphooxy)-L-threonine + 2-oxoglutarate = (R)-3-hydroxy-2-oxo-4-phosphooxybutanoate + L-glutamate [RHEA:16573]
